retinoate biosynthesis I in Roseitalea porphyridii
Subsystem of Roseitalea-porphyridii (paromita98/RECONSTRUCTION-OF-GENOME-SCALE-METABOLIC-MODEL), a genome-scale metabolic model of Roseitalea porphyridii. It holds 3 reactions and 10 genes.

1. Retinol:NAD+ oxidoreductase, EC 1.1.1.105
   NAD + Retinol <=> H+ + NADH + Retinal  (cytosol)
   Genes: NZ_CP036532_1_1157772_1158878 or NZ_CP036532_1_3197642_3196818

2. retinal:NAD+ oxidoreductase, EC 1.2.1.36
   H2O + NAD + Retinal <=> 2 H+ + NADH + Tretin M  (cytosol)
   Genes: NZ_CP036532_1_1265301_1263973 or NZ_CP036532_1_2038252_2039673 or NZ_CP036532_1_2249264_2247795 or NZ_CP036532_1_2904994_2906442 or NZ_CP036532_1_3247791_3246301 or NZ_CP036532_1_3283718_3282306 or NZ_CP036532_1_577735_579153 or NZ_CP036532_1_674094_675515

3. retinal:NAD+ oxidoreductase, EC 1.2.1.36
   H2O + NAD + 9-cis-Retinal <=> 2 H+ + NADH + 9-cis-Retinoic acid  (cytosol)
   Genes: NZ_CP036532_1_1265301_1263973 or NZ_CP036532_1_2038252_2039673 or NZ_CP036532_1_2249264_2247795 or NZ_CP036532_1_2904994_2906442 or NZ_CP036532_1_3247791_3246301 or NZ_CP036532_1_3283718_3282306 or NZ_CP036532_1_577735_579153 or NZ_CP036532_1_674094_675515

Genes: NZ_CP036532_1_1265301_1263973, NZ_CP036532_1_2038252_2039673, NZ_CP036532_1_2249264_2247795, NZ_CP036532_1_2904994_2906442, NZ_CP036532_1_3247791_3246301, NZ_CP036532_1_3283718_3282306, NZ_CP036532_1_577735_579153, NZ_CP036532_1_674094_675515, NZ_CP036532_1_1157772_1158878, NZ_CP036532_1_3197642_3196818